Proteasome - Piliocolobus tephrosceles (Ugandan red Colobus)
KEGG pathway pteh03050
Organism: Piliocolobus tephrosceles (Ugandan red Colobus) (Eukaryotes > Animals > Mammals > Primates)
The steps and any description are KEGG's general ones. This genome's genes are matched to them by orthology.
Class: Genetic Information Processing > Folding, sorting and degradation

The proteasome is a protein-destroying apparatus involved in many essential cellular functions, such as regulation of cell cycle, cell differentiation, signal transduction pathways, antigen processing for appropriate immune responses, stress signaling, inflammatory responses, and apoptosis. It is capable of degrading a variety of cellular proteins in a rapid and timely fashion and most substrate proteins are modified by ubiquitin before their degradation by the proteasome. The proteasome is a large protein complex consisting of a proteolytic core called the 20S particle and ancillary factors that regulate its activity in various ways. The most common form is the 26S proteasome containing one 20S core particle and two 19S regulatory particles that enable the proteasome to degrade ubiquitinated proteins by an ATP-dependent mechanism. Another form is the immunoproteasome containing two 11S regulatory particles, PA28 alpha and PA28 beta, which are induced by interferon gamma under the conditions of intensified immune response. Other regulatory particles include PA28 gamma and PA200. Although PA28 gamma also belongs to a family of activators of the 20S proteasome, it is localized within the nucleus and forms a homoheptamer. PA28 gamma has been implicated in the regulation of cell cycle progression and apoptosis. PA200 has been identified as a large nuclear protein that stimulates proteasomal hydrolysis of peptides.

Genes:
  PSMD11 (111520260): 26S proteasome non-ATPase regulatory subunit 11 [K03036]
  111520434: proteasome subunit alpha type-6 [K02730; EC 3.4.25.1]
  ADRM1 (111520460): proteasomal ubiquitin receptor ADRM1 [K06691]
  PSMA7 (111520532): proteasome subunit alpha type-7 [K02731; EC 3.4.25.1]
  PSMD13 (111520567): 26S proteasome non-ATPase regulatory subunit 13 isoform X1 [K03039]
  111520792: 26S proteasome regulatory subunit T4 [K03064]
  PSMB6 (111521313): proteasome subunit beta type-6 isoform X1 [K02738; EC 3.4.25.1]
  PSMD2 (111523157): 26S proteasome non-ATPase regulatory subunit 2 [K03028]
  PSMA6 (111524462): proteasome subunit alpha type-6 [K02730; EC 3.4.25.1]
  PSME4 (111524883): proteasome activator complex subunit 4 isoform X1 [K06699]
  111525031: proteasome activator complex subunit 3-like [K06698]
  PSMC2 (111526707): 26S proteasome regulatory subunit 7 [K03061]
  PSMD1 (111527536): 26S proteasome non-ATPase regulatory subunit 1 isoform X1 [K03032]
  PSMC5 (111527608): 26S proteasome regulatory subunit 8 isoform X1 [K03066]
  PSMB8 (111528123): proteasome subunit beta type-8 isoform X1 [K02740; EC 3.4.25.1]
  PSMB9 (111528124): proteasome subunit beta type-9 [K02741; EC 3.4.25.1]
  IFNG (111528616): interferon gamma [K04687]
  PSMA4 (111528843): proteasome subunit alpha type-4 [K02728; EC 3.4.25.1]
  PSMB1 (111530909): proteasome subunit beta type-1 [K02732; EC 3.4.25.1]
  PSMD6 (111533818): 26S proteasome non-ATPase regulatory subunit 6 isoform X1 [K03037]
  111535567: 26S proteasome regulatory subunit N13 [K06691]
  PSME3 (111537344): proteasome activator complex subunit 3 [K06698]
  PSMD3 (111537460): 26S proteasome non-ATPase regulatory subunit 3 [K03033]
  PSMB3 (111537492): proteasome subunit beta type-3 [K02735; EC 3.4.25.1]
  PSMD9 (111538059): 26S proteasome non-ATPase regulatory subunit 9 isoform X1 [K06693]
  PSMC1 (111538209): 26S proteasome regulatory subunit 4 isoform X1 [K03062]
  111538520: proteasome maturation protein [K11599]
  PSMA8 (111539619): proteasome subunit alpha-type 8 isoform X1 [K02731; EC 3.4.25.1]
  POMP (111540456): proteasome maturation protein [K11599]
  PSMB10 (111541373): proteasome subunit beta type-10 [K02733; EC 3.4.25.1]
  PSMD7 (111541415): 26S proteasome non-ATPase regulatory subunit 7 [K03038]
  PSMD12 (111542501): 26S proteasome non-ATPase regulatory subunit 12 [K03035]
  PSMD4 (111543645): 26S proteasome non-ATPase regulatory subunit 4 isoform X1 [K03029]
  PSMB4 (111543652): proteasome subunit beta type-4 [K02736; EC 3.4.25.1]
  111544887: 26S proteasome regulatory subunit T5 [K03065]
  PSMB7 (111545945): proteasome subunit beta type-7 [K02739; EC 3.4.25.1]
  PSMD14 (111546075): 26S proteasome non-ATPase regulatory subunit 14 [K03030]
  PSMF1 (111548107): proteasome inhibitor PI31 subunit [K06700]
  PSMC6 (111549444): 26S proteasome regulatory subunit 10B isoform X1 [K03064]
  SEM1 (111551074): 26S proteasome complex subunit SEM1 isoform X2 [K10881]
  PSMA2 (111552257): proteasome subunit alpha type-2 [K02726; EC 3.4.25.1]
  PSME1 (111552870): proteasome activator complex subunit 1 isoform X1 [K06696]
  PSME2 (111552935): proteasome activator complex subunit 2 isoform X1 [K06697]
  PSMD8 (111554023): 26S proteasome non-ATPase regulatory subunit 8 [K03031]
  PSMC4 (111554053): 26S proteasome regulatory subunit 6B [K03063]
  PSMB5 (111554779): proteasome subunit beta type-5 isoform X1 [K02737; EC 3.4.25.1]
  PSMB11 (111554813): proteasome subunit beta type-11 [K11598; EC 3.4.25.1]
  PSMA1 (111555087): proteasome subunit alpha type-1 isoform X1 [K02725; EC 3.4.25.1]
  PSMA3 (111555374): proteasome subunit alpha type-3 [K02727; EC 3.4.25.1]
  PSMB2 (111555851): proteasome subunit beta type-2 [K02734; EC 3.4.25.1]
  PSMA5 (111556019): proteasome subunit alpha type-5 isoform X1 [K02729; EC 3.4.25.1]

Related pathways:
  Ubiquitin mediated proteolysis
